A KEGG organism pathway
Organism: Pseudomonas lijiangensis (Prokaryotes > Bacteria > other Gammaproteobacteria > Pseudomonas)
Genes are placed on KEGG's reference pathway by orthology. The organism may not use every step.

Reactions
  Homogentisate => 4-Maleylacetoacetate. Homogentisate + Oxygen <=> 4-Maleylacetoacetate (R02519, EC 1.13.11.5). Catalysed by homogentisate 1,2-dioxygenase: hmgA (KQP88_15285).
  4-Maleylacetoacetate <=> 4-Fumarylacetoacetate (R03181, EC 5.2.1.2). Catalysed by maleylacetoacetate isomerase: maiA (KQP88_15300).
  4-Fumarylacetoacetate => Fumarate + Acetoacetate. Acetoacetate + Fumarate <=> 4-Fumarylacetoacetate + H2O (R01364, EC 3.7.1.2). Catalysed by fumarylacetoacetase: fahA (KQP88_15280).
  Acrylic acid => Propenoyl-CoA. Acetyl-CoA + Acrylic acid <=> Acetate + Propenoyl-CoA (R05509, EC 2.8.3.12). Catalysed by glutaconate CoA-transferase, subunit A: KQP88_19465; glutaconate CoA-transferase, subunit B: KQP88_19460.
  Acrylamide => Acrylic acid. Acrylic acid + Ammonia <=> Acrylamide + H2O (R05551, EC 3.5.1.4). Catalysed by amidase: KQP88_09600.
  2-Phenylacetamide => Phenylacetic acid. 2-Phenylacetamide + H2O <=> Phenylacetic acid + Ammonia (R02540, EC 3.5.1.4). Catalysed by amidase: KQP88_09600.
  Phenylacetonitrile => Phenylacetic acid. Phenylacetonitrile + 2 H2O <=> Phenylacetic acid + Ammonia (R07855, EC 3.5.5.1). Catalysed by nitrilase: KQP88_11770.

The pathway described above: Styrene degradation - Pseudomonas lijiangensis
KEGG pathway plij00643
Class: Metabolism > Xenobiotics biodegradation and metabolism
